AGORA2 Paeniclostridium sordellii E204: Folate metabolism
Organism: Paeniclostridium sordellii E204
23 reactions and 17 genes.
Reactions are grouped by the subsystem they have in other AGORA2 strains.

- chorismate + L-glutamine -> 4-amino-4-deoxychorismate + L-glutamate in the cytoplasm. 4-amino-4-deoxychorismate synthase (EC 2.6.1.85), encoded by Paeniclostridium_sordellii_E204__.RAST.CDS.843 or Paeniclostridium_sordellii_E204__.RAST.CDS.1277 or Paeniclostridium_sordellii_E204__.RAST.CDS.842.
- 4-amino-4-deoxychorismate -> 4-Aminobenzoate + H+ + Pyruvate in the cytoplasm. 4-aminobenzoate synthase (EC 4.1.3.38), encoded by Paeniclostridium_sordellii_E204__.RAST.CDS.841.
- 2-Amino-4-hydroxy-6-hydroxymethyl-7,8-dihydropteridine + 4-Aminobenzoate -> Dihydropteroate + H2O in the cytoplasm. dihydropteroate synthase (EC 2.5.1.15), encoded by Paeniclostridium_sordellii_E204__.RAST.CDS.838.
- ATP + Dihydropteroate + L-glutamate -> ADP + 7,8-Dihydrofolate + H+ + phosphate in the cytoplasm. dihydrofolate synthase (EC 6.3.2.12), encoded by Paeniclostridium_sordellii_E204__.RAST.CDS.2549 and Paeniclostridium_sordellii_E204__.RAST.CDS.2549.
- 7,8-Dihydrofolate + NADP+ <-> Folate + NADPH in the cytoplasm. dihydrofolate reductase (EC 1.5.1.3), encoded by Paeniclostridium_sordellii_E204__.RAST.CDS.1168.
- 7,8-Dihydrofolate + H+ + NADPH <-> NADP+ + 5,6,7,8-Tetrahydrofolate in the cytoplasm. Dihydrofolate Reductase (EC 1.5.1.3), encoded by Paeniclostridium_sordellii_E204__.RAST.CDS.1168.
- ATP + L-glutamate + 5,6,7,8-Tetrahydrofolate -> ADP + H+ + phosphate + Tetrahydrofolyl-[Glu](2) in the cytoplasm. TetrahydrofolateL-glutamate gamma-ligase (ADP-forming) (EC 6.3.2.17), encoded by Paeniclostridium_sordellii_E204__.RAST.CDS.2549 and Paeniclostridium_sordellii_E204__.RAST.CDS.2549.
- ATP + Formate + 5,6,7,8-Tetrahydrofolate -> 10-Formyltetrahydrofolate + ADP + phosphate in the cytoplasm. Formate-Tetrahydrofolate Ligase (EC 6.3.2.17), encoded by Paeniclostridium_sordellii_E204__.RAST.CDS.2793.
- 10-Formyltetrahydrofolate + ATP + 4 L-glutamate -> 10-formyltetrahydrofolate-[Glu](5) + ADP + 3 H2O + H+ + phosphate in the cytoplasm. Folylpolyglutamate Synthetase (10Fthf) (EC 6.3.2.17), encoded by Paeniclostridium_sordellii_E204__.RAST.CDS.2549 and Paeniclostridium_sordellii_E204__.RAST.CDS.2549.
- H2O + 5,10-Methenyltetrahydrofolate <-> 10-Formyltetrahydrofolate + H+ in the cytoplasm. Methenyltetrahydrofolate Cyclohydrolase (EC 3.5.4.9), encoded by Paeniclostridium_sordellii_E204__.RAST.CDS.2793 or (Paeniclostridium_sordellii_E204__.RAST.CDS.2795 and Paeniclostridium_sordellii_E204__.RAST.CDS.2795).
- 5-Formiminotetrahydrofolate + L-glutamate <-> N-Formimidoyl-L-glutamate + H+ + 5,6,7,8-Tetrahydrofolate in the cytoplasm. Glutamate formiminotransferase (EC 2.1.2.5) @ Glutamate formyltransferase, encoded by Paeniclostridium_sordellii_E204__.RAST.CDS.1694.
- 2-Amino-4-hydroxy-6-hydroxymethyl-7,8-dihydropteridine diphosphate + 4-Aminobenzoate -> Dihydropteroate + Diphosphate in the cytoplasm. dihydropteroate synthase (EC 2.5.1.15), encoded by Paeniclostridium_sordellii_E204__.RAST.CDS.838.
- 7,8-dihydroneopterin 3-triphosphate(4-) + 3 H2O -> Dihydroneopterin + 2 H+ + 3 phosphate in the cytoplasm. alkaline phosphatase (Dihydroneopterin) (EC 3.1.3.1), no gene assigned.
- Dihydroneopterin -> 2-Amino-4-hydroxy-6-hydroxymethyl-7,8-dihydropteridine + glycolaldehyde in the cytoplasm. dihydroneopterin aldolase (EC 4.1.2.25), encoded by Paeniclostridium_sordellii_E204__.RAST.CDS.837.
- 2-Amino-4-hydroxy-6-hydroxymethyl-7,8-dihydropteridine + ATP -> 2-Amino-4-hydroxy-6-hydroxymethyl-7,8-dihydropteridine diphosphate + AMP + H+ in the cytoplasm. 2-amino-4-hydroxy-6-hydroxymethyldihydropteridine diphosphokinase (EC 2.7.6.3), encoded by Paeniclostridium_sordellii_E204__.RAST.CDS.836.
- 5-Formiminotetrahydrofolate + 2 H+ <-> 5,10-Methenyltetrahydrofolate + Ammonium in the cytoplasm. Formiminotetrahydrofolate Cyclodeaminase (Ec 4.3.1.4) (EC 3.2.1.18), encoded by Paeniclostridium_sordellii_E204__.RAST.CDS.2794 or Paeniclostridium_sordellii_E204__.RAST.CDS.1692.
- 5,10-Methylenetetrahydrofolate + NADP+ <-> 5,10-Methenyltetrahydrofolate + NADPH in the cytoplasm. Methylenetetrahydrofolate Dehydrogenase (NADP) (EC 1.5.1.5), encoded by Paeniclostridium_sordellii_E204__.RAST.CDS.2795 and Paeniclostridium_sordellii_E204__.RAST.CDS.2795.
- 5-formyltetrahydrofolate(2-) + ATP -> ADP + 5,10-Methenyltetrahydrofolate + phosphate in the cytoplasm. 5-Formethyltetrahydrofolate Cyclo-Ligase (EC 6.3.3.2), encoded by Paeniclostridium_sordellii_E204__.RAST.CDS.3205.
- 5-Methyltetrahydrofolate + NADP+ <-> 2 H+ + 5,10-Methylenetetrahydrofolate + NADPH in the cytoplasm. methylenetetrahydrofolate reductase NADPH2 (EC 1.5.1.20), encoded by Paeniclostridium_sordellii_E204__.RAST.CDS.2797.
- GTP + H2O -> Formamidopyrimidine nucleoside triphosphate in the cytoplasm. GTP 7, 8-8, 9-Dihydrolase (EC 3.5.4.16), encoded by Paeniclostridium_sordellii_E204__.RAST.CDS.839.
- Formamidopyrimidine nucleoside triphosphate + H2O -> 2,5-Diaminopyrimidine nucleoside triphosphate + Formate + H+ in the cytoplasm. Formamidopyrimidine Nucleoside Triphosphate 7, 8-8, 9-Dihydrolase (EC 3.5.4.16), encoded by Paeniclostridium_sordellii_E204__.RAST.CDS.839.
- 2,5-Diaminopyrimidine nucleoside triphosphate -> 2,5-Diamino-6-(5-triphosphoryl-3,4-trihydroxy-2-oxopentyl)- amino-4-oxopyrimidine in the cytoplasm. GTP 7, 8-8, 9-Dihydrolase (EC 3.5.4.16), encoded by Paeniclostridium_sordellii_E204__.RAST.CDS.839.
- 7,8-dihydroneopterin 3-triphosphate(4-) + H2O -> 2,5-Diamino-6-(5-triphosphoryl-3,4-trihydroxy-2-oxopentyl)- amino-4-oxopyrimidine in the cytoplasm. 2-Amino-4-Hydroxy-6- (Erythro-1, 2, 3-Trihydroxypropyl) Dihydropteridine Triphosphate 7, 8-8, 9-Dihydrolase (EC 3.5.4.16), encoded by Paeniclostridium_sordellii_E204__.RAST.CDS.839.